# Flagellar assembly - Streptococcus troglodytae
KEGG pathway strg02040
Organism: Streptococcus troglodytae (Prokaryotes > Bacteria > Bacilli > Streptococcus)
The steps and any description are KEGG's general ones. This genome's genes are matched to them by orthology.
Class: Cellular Processes > Cell motility

[Genes]
- SRT_11660: amino acid ABC transporter substrate-binding protein [K02424]
- SRT_16580: ABC transporter amino acid binding protein [K02424]
- rpoD (SRT_13220): RNA polymerase sigma factor RpoD [K03086]
